Regulon: Bostr.24513s0205 targets
Species: Boechera stricta
Database: PlantRegMap
Method: promoter scan with the factor's binding motif, no further support

Genes with the motif in their promoter (953):
Bostr.0124s0013, Bostr.0124s0014, Bostr.0124s0022, Bostr.0124s0066, Bostr.0124s0109, Bostr.0124s0110, Bostr.0124s0118, Bostr.0124s0147, Bostr.0124s0157, Bostr.0124s0165, Bostr.0201s0001, Bostr.0556s0032, Bostr.0556s0056, Bostr.0556s0089, Bostr.0556s0098, Bostr.0556s0139, Bostr.0556s0154, Bostr.0556s0168, Bostr.0556s0169, Bostr.0556s0197, Bostr.0556s0223, Bostr.0556s0272, Bostr.0556s0313, Bostr.0556s0314, Bostr.0556s0317,
Bostr.0556s0320, Bostr.0556s0342, Bostr.0556s0368, Bostr.0556s0427, Bostr.0556s0456, Bostr.0556s0581, Bostr.0556s0668, Bostr.0556s0684, Bostr.0556s0686, Bostr.0556s0718, Bostr.0556s0726, Bostr.0556s0790, Bostr.0568s0001, Bostr.0568s0023, Bostr.0568s0024, Bostr.0568s0060, Bostr.0568s0061, Bostr.0568s0073, Bostr.0568s0082, Bostr.0568s0088, Bostr.0568s0108, Bostr.0568s0160, Bostr.0568s0166, Bostr.0568s0224, Bostr.0568s0311,
Bostr.0568s0349, Bostr.0568s0396, Bostr.0568s0416, Bostr.0568s0417, Bostr.0568s0510, Bostr.0597s0009, Bostr.0597s0010, Bostr.0597s0030, Bostr.0597s0064, Bostr.0597s0070, Bostr.0597s0083, Bostr.0597s0103, Bostr.0597s0129, Bostr.0597s0146, Bostr.0597s0170, Bostr.0597s0195, Bostr.0697s0066, Bostr.0697s0085, Bostr.0697s0108, Bostr.0697s0157, Bostr.0899s0004, Bostr.10040s0098, Bostr.10040s0131, Bostr.10040s0224, Bostr.10040s0233,
Bostr.10040s0242, Bostr.10040s0249, Bostr.10040s0265, Bostr.10040s0292, Bostr.10040s0293, Bostr.10040s0308, Bostr.10040s0333, Bostr.10089s0035, Bostr.10089s0036, Bostr.10180s0001, Bostr.10199s0065, Bostr.10199s0112, Bostr.10199s0125, Bostr.10199s0127, Bostr.10199s0128, Bostr.10199s0154, Bostr.10199s0155, Bostr.10273s0012, Bostr.10273s0041, Bostr.10273s0077, Bostr.10273s0109, Bostr.10273s0152, Bostr.10273s0171, Bostr.10273s0216, Bostr.10273s0242,
Bostr.10273s0390, Bostr.10273s0424, Bostr.10273s0448, Bostr.10399s0001, Bostr.1040s0011, Bostr.1040s0021, Bostr.10689s0047, Bostr.10689s0066, Bostr.10689s0067, Bostr.10689s0134, Bostr.11568s0004, Bostr.11568s0018, Bostr.11774s0005, Bostr.11793s0021, Bostr.11793s0085, Bostr.11793s0103, Bostr.11793s0127, Bostr.12302s0004, Bostr.12302s0014, Bostr.12302s0031, Bostr.12302s0074, Bostr.12302s0084, Bostr.12302s0090, Bostr.12302s0115, Bostr.12302s0124,
Bostr.12302s0145, Bostr.12302s0150, Bostr.12302s0152, Bostr.12302s0154, Bostr.12433s0001, Bostr.12481s0001, Bostr.12645s0007, Bostr.12659s0001, Bostr.12659s0002, Bostr.12659s0004, Bostr.12659s0006, Bostr.12659s0028, Bostr.12659s0071, Bostr.12659s0073, Bostr.12659s0093, Bostr.12659s0173, Bostr.12659s0232, Bostr.12659s0257, Bostr.12659s0273, Bostr.12659s0295, Bostr.12659s0348, Bostr.12722s0026, Bostr.12722s0036, Bostr.12938s0001, Bostr.13083s0004,
Bostr.13083s0014, Bostr.13083s0043, Bostr.13083s0056, Bostr.13129s0009, Bostr.13129s0021, Bostr.13129s0061, Bostr.13129s0159, Bostr.13129s0272, Bostr.13129s0320, Bostr.13129s0336, Bostr.13129s0338, Bostr.13129s0369, Bostr.13129s0413, Bostr.13129s0438, Bostr.13129s0440, Bostr.13129s0469, Bostr.13129s0475, Bostr.13129s0500, Bostr.13158s0016, Bostr.13158s0018, Bostr.13158s0031, Bostr.13158s0065, Bostr.13158s0074, Bostr.13158s0161, Bostr.13158s0224,
Bostr.13158s0318, Bostr.13158s0323, Bostr.13158s0342, Bostr.13158s0343, Bostr.13158s0355, Bostr.13158s0357, Bostr.13175s0047, Bostr.13208s0009, Bostr.13208s0052, Bostr.13404s0019, Bostr.13404s0081, Bostr.13553s0004, Bostr.13553s0005, Bostr.13671s0006, Bostr.13671s0009, Bostr.13671s0020, Bostr.13671s0128, Bostr.13671s0139, Bostr.13671s0159, Bostr.13671s0246, Bostr.13671s0256, Bostr.13671s0261, Bostr.13671s0295, Bostr.13671s0305, Bostr.13671s0385,
Bostr.13839s0001, Bostr.13839s0002, Bostr.14018s0001, Bostr.14216s0002, Bostr.14216s0003, Bostr.14216s0004, Bostr.14282s0001, Bostr.14419s0023, Bostr.14419s0041, Bostr.14419s0059, Bostr.14477s0001, Bostr.14547s0014, Bostr.1460s0032, Bostr.1460s0040, Bostr.1460s0117, Bostr.1460s0177, Bostr.1460s0191, Bostr.1460s0204, Bostr.15374s0005, Bostr.15654s0055, Bostr.15654s0062, Bostr.15654s0065, Bostr.15654s0078, Bostr.15654s0097, Bostr.15697s0020,
Bostr.15697s0161, Bostr.15697s0180, Bostr.15697s0186, Bostr.15697s0187, Bostr.15697s0222, Bostr.15697s0229, Bostr.15697s0254, Bostr.15697s0306, Bostr.15697s0330, Bostr.15697s0382, Bostr.15697s0437, Bostr.15774s0044, Bostr.15774s0045, Bostr.15774s0091, Bostr.15774s0126, Bostr.15774s0127, Bostr.15774s0149, Bostr.15774s0162, Bostr.15774s0202, Bostr.15774s0205, Bostr.15774s0220, Bostr.15774s0242, Bostr.15774s0329, Bostr.16335s0026, Bostr.16335s0058,
Bostr.16335s0085, Bostr.16346s0001, Bostr.17586s0001, Bostr.1774s0017, Bostr.1774s0023, Bostr.1774s0041, Bostr.17775s0022, Bostr.17775s0029, Bostr.17775s0032, Bostr.18351s0017, Bostr.18351s0109, Bostr.18351s0115, Bostr.18351s0117, Bostr.18351s0153, Bostr.18351s0176, Bostr.18351s0177, Bostr.18351s0199, Bostr.18351s0223, Bostr.18351s0276, Bostr.18351s0295, Bostr.18351s0356, Bostr.18351s0377, Bostr.18351s0379, Bostr.18351s0407, Bostr.18351s0411,
Bostr.18351s0424, Bostr.18351s0425, Bostr.18351s0437, Bostr.18473s0043, Bostr.18473s0044, Bostr.18473s0055, Bostr.18473s0060, Bostr.18473s0106, Bostr.18473s0141, Bostr.18473s0158, Bostr.18473s0206, Bostr.18473s0271, Bostr.18473s0302, Bostr.18473s0334, Bostr.18473s0347, Bostr.18473s0378, Bostr.18473s0383, Bostr.18606s0001, Bostr.18975s0001, Bostr.19046s0019, Bostr.19272s0002, Bostr.19412s0001, Bostr.19424s0036, Bostr.19424s0043, Bostr.19424s0074,
Bostr.19424s0124, Bostr.19424s0168, Bostr.19424s0186, Bostr.19424s0209, Bostr.19424s0258, Bostr.19424s0273, Bostr.19424s0302, Bostr.19424s0306, Bostr.19424s0311, Bostr.19424s0353, Bostr.19424s0424, Bostr.19424s0543, Bostr.19424s0588, Bostr.19424s0601, Bostr.19424s0645, Bostr.19424s0677, Bostr.19424s0688, Bostr.19424s0776, Bostr.19424s0799, Bostr.19424s0800, Bostr.19424s0801, Bostr.19424s0853, Bostr.19424s0863, Bostr.19424s0932, Bostr.19424s0976,
Bostr.19424s0978, Bostr.19424s0980, Bostr.19424s0981, Bostr.19424s0982, Bostr.19424s1017, Bostr.19424s1057, Bostr.19424s1066, Bostr.19424s1078, Bostr.19424s1088, Bostr.19424s1091, Bostr.19424s1098, Bostr.20055s0027, Bostr.20055s0038, Bostr.20055s0046, Bostr.20129s0066, Bostr.20129s0165, Bostr.20129s0191, Bostr.20129s0196, Bostr.20129s0226, Bostr.20129s0267, Bostr.20129s0275, Bostr.20129s0290, Bostr.20129s0292, Bostr.20129s0297, Bostr.20129s0338,
Bostr.20129s0392, Bostr.20129s0402, Bostr.20129s0502, Bostr.20129s0512, Bostr.20129s0531, Bostr.2021s0003, Bostr.2021s0065, Bostr.20332s0005, Bostr.20505s0085, Bostr.20505s0088, Bostr.20505s0091, Bostr.20505s0172, Bostr.20903s0062, Bostr.20903s0106, Bostr.20903s0122, Bostr.20903s0181, Bostr.20903s0207, Bostr.20910s0012, Bostr.21132s0003, Bostr.21132s0004, Bostr.2128s0008, Bostr.2128s0067, Bostr.2128s0081, Bostr.2128s0129, Bostr.2128s0167,
Bostr.2128s0174, Bostr.21524s0002, Bostr.21532s0001, Bostr.21554s0009, Bostr.21554s0013, Bostr.21554s0017, Bostr.21734s0001, Bostr.2199s0002, Bostr.2199s0025, Bostr.2199s0032, Bostr.22000s0001, Bostr.22157s0041, Bostr.22157s0044, Bostr.22157s0049, Bostr.22157s0117, Bostr.22157s0134, Bostr.22157s0144, Bostr.22157s0152, Bostr.22252s0001, Bostr.22252s0131, Bostr.22252s0191, Bostr.22252s0264, Bostr.22252s0265, Bostr.22252s0280, Bostr.22252s0281,
Bostr.22252s0342, Bostr.22252s0357, Bostr.22437s0001, Bostr.22495s0006, Bostr.23794s0016, Bostr.23794s0062, Bostr.23794s0078, Bostr.23794s0113, Bostr.23794s0147, Bostr.23794s0230, Bostr.23794s0253, Bostr.23794s0337, Bostr.23794s0340, Bostr.23794s0360, Bostr.23794s0367, Bostr.23794s0443, Bostr.23794s0451, Bostr.23794s0455, Bostr.23794s0478, Bostr.23794s0499, Bostr.23794s0557, Bostr.23794s0574, Bostr.23794s0621, Bostr.23794s0730, Bostr.23794s0774,
Bostr.23794s0858, Bostr.2392s0058, Bostr.24340s0005, Bostr.24399s0010, Bostr.24399s0021, Bostr.24399s0041, Bostr.24399s0061, Bostr.24399s0071, Bostr.24399s0073, Bostr.2444s0001, Bostr.24513s0004, Bostr.24513s0025, Bostr.24513s0026, Bostr.24513s0046, Bostr.24513s0056, Bostr.24513s0057, Bostr.24513s0063, Bostr.24513s0128, Bostr.24513s0132, Bostr.24513s0148, Bostr.25004s0001, Bostr.25004s0002, Bostr.25219s0037, Bostr.25219s0056, Bostr.25219s0091,
Bostr.25219s0096, Bostr.25219s0111, Bostr.25219s0168, Bostr.25219s0180, Bostr.25219s0227, Bostr.25219s0230, Bostr.25219s0245, Bostr.25219s0247, Bostr.25219s0298, Bostr.25219s0371, Bostr.25219s0376, Bostr.25219s0394, Bostr.25219s0395, Bostr.25219s0417, Bostr.25219s0440, Bostr.25219s0449, Bostr.25219s0524, Bostr.25371s0001, Bostr.25375s0012, Bostr.25463s0005, Bostr.25463s0098, Bostr.25463s0128, Bostr.25463s0134, Bostr.25463s0146, Bostr.25463s0163,
Bostr.25463s0199, Bostr.25463s0210, Bostr.25463s0230, Bostr.25463s0246, Bostr.25463s0325, Bostr.25463s0354, Bostr.25463s0375, Bostr.25463s0394, Bostr.25494s0010, Bostr.25494s0031, Bostr.25494s0055, Bostr.25542s0051, Bostr.25542s0116, Bostr.25542s0121, Bostr.25542s0191, Bostr.25542s0200, Bostr.25542s0224, Bostr.25570s0002, Bostr.25570s0005, Bostr.25570s0006, Bostr.25570s0012, Bostr.2570s0015, Bostr.2570s0055, Bostr.2570s0066, Bostr.2570s0069,
Bostr.2570s0167, Bostr.2570s0219, Bostr.2570s0222, Bostr.2570s0245, Bostr.2570s0287, Bostr.2590s0001, Bostr.25993s0006, Bostr.25993s0093, Bostr.25993s0104, Bostr.25993s0105, Bostr.25993s0174, Bostr.25993s0183, Bostr.25993s0230, Bostr.25993s0277, Bostr.25993s0280, Bostr.25993s0288, Bostr.25993s0302, Bostr.25993s0306, Bostr.25993s0366, Bostr.25993s0411, Bostr.25993s0461, Bostr.25993s0480, Bostr.25993s0555, Bostr.25993s0556, Bostr.26128s0001,
Bostr.26128s0002, Bostr.2618s0007, Bostr.2618s0019, Bostr.26309s0002, Bostr.26326s0010, Bostr.26326s0026, Bostr.26326s0031, Bostr.26326s0050, Bostr.26326s0055, Bostr.26326s0095, Bostr.26326s0101, Bostr.26326s0102, Bostr.26326s0112, Bostr.26326s0123, Bostr.26326s0143, Bostr.26326s0156, Bostr.26326s0163, Bostr.26527s0006, Bostr.26527s0045, Bostr.26527s0055, Bostr.26527s0111, Bostr.26527s0169, Bostr.26527s0180, Bostr.26527s0181, Bostr.26527s0186,
Bostr.26527s0206, Bostr.26527s0207, Bostr.26527s0214, Bostr.26527s0236, Bostr.26527s0263, Bostr.26527s0296, Bostr.26527s0299, Bostr.26527s0353, Bostr.26527s0359, Bostr.26527s0386, Bostr.26527s0396, Bostr.26527s0405, Bostr.26527s0410, Bostr.26527s0418, Bostr.26527s0423, Bostr.26527s0442, Bostr.26527s0446, Bostr.26527s0461, Bostr.26675s0009, Bostr.26675s0021, Bostr.26675s0039, Bostr.26675s0046, Bostr.26675s0069, Bostr.26675s0070, Bostr.26675s0094,
Bostr.26675s0110, Bostr.26675s0122, Bostr.26675s0124, Bostr.26675s0134, Bostr.26675s0140, Bostr.26675s0141, Bostr.26675s0177, Bostr.26675s0237, Bostr.26675s0242, Bostr.26675s0273, Bostr.26675s0278, Bostr.26675s0312, Bostr.26675s0313, Bostr.26675s0318, Bostr.26675s0329, Bostr.26675s0352, Bostr.26675s0363, Bostr.26675s0364, Bostr.26675s0379, Bostr.26681s0001, Bostr.2679s0001, Bostr.26833s0011, Bostr.26833s0108, Bostr.26833s0122, Bostr.26833s0166,
Bostr.26833s0190, Bostr.26833s0217, Bostr.26833s0284, Bostr.26833s0285, Bostr.26833s0364, Bostr.26833s0412, Bostr.26833s0419, Bostr.26833s0423, Bostr.26833s0570, Bostr.26833s0724, Bostr.26833s0726, Bostr.26833s0745, Bostr.26833s0763, Bostr.26833s0800, Bostr.26833s0817, Bostr.26833s0824, Bostr.26833s0830, Bostr.26833s0837, Bostr.26833s0874, Bostr.26833s0903, Bostr.26833s0956, Bostr.26959s0005, Bostr.26959s0054, Bostr.26959s0060, Bostr.26959s0117,
Bostr.26959s0125, Bostr.26959s0238, Bostr.26959s0254, Bostr.26959s0260, Bostr.26959s0370, Bostr.26959s0390, Bostr.26959s0407, Bostr.26959s0413, Bostr.26959s0442, Bostr.27895s0059, Bostr.27895s0079, Bostr.27895s0082, Bostr.27895s0088, Bostr.27895s0101, Bostr.27895s0109, Bostr.27895s0147, Bostr.27895s0151, Bostr.27895s0152, Bostr.27895s0157, Bostr.27895s0172, Bostr.27991s0013, Bostr.27991s0018, Bostr.27991s0028, Bostr.27991s0029, Bostr.27991s0122,
Bostr.27991s0194, Bostr.27991s0198, Bostr.27991s0211, Bostr.27991s0222, Bostr.28243s0013, Bostr.28243s0014, Bostr.28625s0003, Bostr.28625s0004, Bostr.28625s0014, Bostr.28625s0061, Bostr.28625s0081, Bostr.28625s0087, Bostr.28625s0132, Bostr.28625s0187, Bostr.28625s0213, Bostr.28625s0274, Bostr.28794s0034, Bostr.28903s0001, Bostr.2900s0001, Bostr.29027s0002, Bostr.2902s0056, Bostr.2902s0192, Bostr.2902s0257, Bostr.2902s0287, Bostr.29044s0031,
Bostr.29044s0103, Bostr.29044s0111, Bostr.29223s0034, Bostr.29223s0036, Bostr.29223s0073, Bostr.29223s0085, Bostr.29223s0144, Bostr.29257s0001, Bostr.29268s0006, Bostr.29514s0018, Bostr.29827s0014, Bostr.29827s0029, Bostr.29827s0034, Bostr.29827s0054, Bostr.29827s0081, Bostr.29827s0147, Bostr.29827s0149, Bostr.29827s0207, Bostr.29827s0253, Bostr.29827s0264, Bostr.29827s0269, Bostr.29827s0277, Bostr.29827s0296, Bostr.2983s0024, Bostr.2983s0058,
Bostr.2983s0101, Bostr.2983s0124, Bostr.2983s0142, Bostr.2983s0144, Bostr.2983s0155, Bostr.2983s0213, Bostr.29863s0003, Bostr.29981s0002, Bostr.30057s0021, Bostr.30057s0045, Bostr.30057s0082, Bostr.30163s0001, Bostr.30222s0001, Bostr.30275s0069, Bostr.30275s0137, Bostr.30275s0143, Bostr.30275s0177, Bostr.30275s0301, Bostr.30275s0302, Bostr.30275s0367, Bostr.30275s0376, Bostr.30275s0382, Bostr.30275s0410, Bostr.30275s0425, Bostr.30275s0454,
Bostr.30275s0481, Bostr.3148s0001, Bostr.3148s0002, Bostr.3148s0073, Bostr.3148s0080, Bostr.3148s0122, Bostr.3148s0124, Bostr.3148s0129, Bostr.3148s0182, Bostr.3148s0201, Bostr.3148s0216, Bostr.3148s0225, Bostr.3148s0258, Bostr.3148s0271, Bostr.3148s0274, Bostr.3288s0010, Bostr.3288s0018, Bostr.3288s0025, Bostr.3288s0052, Bostr.3288s0053, Bostr.3288s0183, Bostr.3359s0127, Bostr.3359s0146, Bostr.3359s0179, Bostr.3359s0184,
Bostr.3640s0016, Bostr.3640s0022, Bostr.3640s0034, Bostr.3640s0038, Bostr.3640s0138, Bostr.3640s0157, Bostr.3640s0158, Bostr.3751s0009, Bostr.3751s0011, Bostr.3751s0020, Bostr.3751s0029, Bostr.4485s0001, Bostr.4824s0064, Bostr.4825s0016, Bostr.5022s0036, Bostr.5022s0067, Bostr.5022s0076, Bostr.5022s0112, Bostr.5022s0113, Bostr.5022s0115, Bostr.5022s0151, Bostr.5252s0001, Bostr.5325s0047, Bostr.5325s0095, Bostr.5325s0112,
Bostr.5325s0113, Bostr.5325s0114, Bostr.5325s0126, Bostr.5325s0128, Bostr.5325s0134, Bostr.5342s0021, Bostr.5512s0001, Bostr.5763s0013, Bostr.5763s0014, Bostr.5763s0039, Bostr.5763s0053, Bostr.5763s0086, Bostr.6020s0001, Bostr.6153s0001, Bostr.6251s0076, Bostr.6251s0077, Bostr.6251s0083, Bostr.6251s0120, Bostr.6251s0130, Bostr.6758s0012, Bostr.6758s0034, Bostr.6864s0003, Bostr.6864s0004, Bostr.6864s0018, Bostr.6864s0128,
Bostr.6864s0191, Bostr.6864s0211, Bostr.6864s0217, Bostr.6864s0222, Bostr.6864s0228, Bostr.6864s0232, Bostr.6864s0253, Bostr.6864s0287, Bostr.6964s0001, Bostr.7128s0044, Bostr.7128s0062, Bostr.7128s0064, Bostr.7128s0092, Bostr.7128s0129, Bostr.7128s0160, Bostr.7128s0164, Bostr.7128s0193, Bostr.7128s0231, Bostr.7128s0258, Bostr.7128s0264, Bostr.7128s0265, Bostr.7128s0331, Bostr.7128s0332, Bostr.7128s0333, Bostr.7128s0345,
Bostr.7128s0355, Bostr.7128s0356, Bostr.7128s0371, Bostr.7128s0377, Bostr.7128s0383, Bostr.7128s0394, Bostr.7128s0395, Bostr.7128s0399, Bostr.7128s0427, Bostr.7128s0437, Bostr.7128s0440, Bostr.7128s0447, Bostr.7128s0457, Bostr.7128s0476, Bostr.7128s0496, Bostr.7128s0497, Bostr.7128s0546, Bostr.7128s0551, Bostr.7128s0557, Bostr.7128s0562, Bostr.7128s0564, Bostr.7128s0568, Bostr.7128s0590, Bostr.7128s0606, Bostr.7128s0638,
Bostr.7128s0651, Bostr.7128s0652, Bostr.7199s0004, Bostr.7200s0002, Bostr.7200s0030, Bostr.7200s0045, Bostr.7200s0046, Bostr.7200s0143, Bostr.7200s0187, Bostr.7305s0028, Bostr.7305s0067, Bostr.7305s0069, Bostr.7305s0080, Bostr.7305s0081, Bostr.7365s0002, Bostr.7365s0005, Bostr.7365s0006, Bostr.7365s0063, Bostr.7522s0001, Bostr.7867s0023, Bostr.7867s0041, Bostr.7867s0044, Bostr.7867s0045, Bostr.7867s0063, Bostr.7867s0065,
Bostr.7867s0107, Bostr.7867s0248, Bostr.7867s0267, Bostr.7867s0270, Bostr.7867s0365, Bostr.7867s0366, Bostr.7867s0415, Bostr.7867s0428, Bostr.7867s0430, Bostr.7867s0502, Bostr.7867s0571, Bostr.7867s0595, Bostr.7867s0602, Bostr.7867s0616, Bostr.7867s0633, Bostr.7867s0634, Bostr.7867s0670, Bostr.7867s0772, Bostr.7867s0802, Bostr.7867s0803, Bostr.7867s0807, Bostr.7867s0814, Bostr.7867s0844, Bostr.7867s0870, Bostr.7867s0883,
Bostr.7867s0926, Bostr.7867s0962, Bostr.7867s0973, Bostr.7867s0974, Bostr.7867s0981, Bostr.7867s0993, Bostr.7867s1010, Bostr.7867s1036, Bostr.7867s1093, Bostr.7867s1095, Bostr.7867s1122, Bostr.7867s1123, Bostr.7867s1141, Bostr.7867s1150, Bostr.7867s1179, Bostr.7867s1198, Bostr.7867s1205, Bostr.7867s1297, Bostr.7867s1331, Bostr.7867s1367, Bostr.7867s1406, Bostr.7867s1492, Bostr.7867s1522, Bostr.7867s1524, Bostr.7867s1528,
Bostr.7867s1540, Bostr.7867s1554, Bostr.7867s1581, Bostr.7867s1597, Bostr.7867s1639, Bostr.7903s0053, Bostr.7903s0055, Bostr.7903s0062, Bostr.7903s0063, Bostr.7903s0095, Bostr.7903s0096, Bostr.7903s0145, Bostr.7903s0151, Bostr.8169s0003, Bostr.8819s0034, Bostr.8819s0036, Bostr.8819s0101, Bostr.8819s0163, Bostr.9017s0002, Bostr.9017s0018, Bostr.9081s0005, Bostr.9345s0005, Bostr.9345s0035, Bostr.9345s0063, Bostr.9544s0001,
Bostr.9638s0007, Bostr.9638s0065, Bostr.9638s0089
